Carbohydrate-active enzymes of one genome, by CAZy family (locus or protein name [GenBank protein]).
Glycoside Hydrolases (GH) in 73 proteins; GlycosylTransferases (GT) in 29 proteins; Polysaccharide Lyases (PL) in 6 proteins; Carbohydrate Esterases (CE) in 8 proteins; Carbohydrate-Binding Modules (CBM) in 24 proteins

GH2
  β-galactosidase 2D (Bga2D; Lacz1;Cst_c02440) [AGC67268.1]
  β-galactosidase 2C (Bga2C; Lacz2; Cst_c06190) [AGC67637.1]
  β-galactosidase 2B (Bga2B; Lacz3; Cst_c09830) [AGC67981.1]
  β-glucuronidase 2A (Uid2A; Cst_c13910) [AGI39403.1]
  β-galactosidase 2E (Bga2E; Cst_c01600) [AGI38265.1]
  Clst_2115 (fragment) [AGI40144.1]
  Clst_2116 (fragment) [AGI40145.1]
GH3
  β-xylosidase 3B (Bxl3B; BxlB; Cst_c02510) [AGI38341.1]
  β-glucosidase 3Z (Bgl3Z; BglZ; Cst_c03130) [AGC67337.1]
  Cst_c03260 [AGI38411.1]
  β-N-acetylglucosaminidase 3A (Nag3A; Cst_c13470) [AGI39362.1]
GH3+CBM6
  Cst_c12090 (CbG) [AGC68204.1]
GH4
  Cst_c08480 (LplD) [AGI38887.1]
GH9+CBM3+CBM3
  endo-glucanase 9Z (Cel9Z; CelZ; Cst_c18960) [AGI39870.1]
GH10
  xylanase 10B (Xyn10B; XynB; Cst_c07090) [AGI38766.1]
  xylanase 10E (Xyn10E; Cst_c04930) [AGI38568.1]
  xylanase 10D (Xyn10D; Cst_c07550) [AGI38801.1]
GH11+CBM6+CBM6+CBM6
  xylanase 11A (Xyn11A; XynA; Cst_c19320) [AGI39894.1]
GH13
  Cst_c22580 [AGI40188.1]
  Cst_c09780 [AGI39011.1]
GH13+CBM41+CBM41+CBM48+GH13
  Cst_c18540 [AGI39830.1]
GH15
  Cst_c02690 [AGI38358.1]
GH18
  Cst_c24720 [AGC69431.1]
  Cst_c17270 [AGI39716.1]
GH23
  Cst_c09660 [AGI39000.1]
  Cst_c17310 [AGC68711.1]
GH27
  Cst_c16870 [AGI39682.1]
GH28
  Cst_c08310 [AGI38870.1]
  Cst_c09490 [AGI38983.1]
GH29
  Cst_c00970 [AGI38208.1]
GH31
  Cst_c12130 [AGC68208.1]
GH35
  β-galactosidase 35A (Bga35A; BgA; Cst_c22720) [AGC69232.1]
GH36
  Cst_c16450 (Agar3) [AGI39641.1]
  Cst_c04430 (Agar1) [AGI38523.1]
GH38
  Cst_c10350 [AGC68033.1]
GH39
  β-xylosidase (Bxl39A; BxlA; Cst_c08910) [AGI38931.1]
GH43
  Cst_c08860 (Xyla1) [AGI38926.1]
  Cst_c11140 [AGI39136.1]
  Cst_c11150 [AGI39137.1]
GH43+CBM91
  Cst_c04990 (XyL) [AGI38573.1]
  Cst_c09470 (ArfA) [AGC67945.1]
  Cst_c25520 (Xylb2) [AGI40460.1]
GH43+CBM91+GH43+CBM6
  arabinoxylan arabinofuranohydrolase (Axh43A; XynD; Cst_c07100) [AGI38767.1]
GH48+CBM3
  Cst_c18970 (CelY) [AGC68874.1]
GH51
  Cst_c06040 (ArfB) [AGI38673.1]
GH67
  Cst_c23950 (AguA) [AGI40315.1]
GH78
  Cst_c10630 (RamA) [AGC68061.1]
GH88
  Cst_c24950 [AGI40410.1]
GH94
  Cst_c03790 (CepA) [AGI38463.1]
  Cst_c21960 (NdvB) [AGI40129.1]
GH95
  Cst_c00960 [AGI38207.1]
GH105
  Cst_c10410 [AGI39070.1]
  Cst_c10460 [AGI39075.1]
  Cst_c10480 [AGI39077.1]
  Cst_c08930 [AGI38933.1]
  Cst_c09480 [AGI38982.1]
GH106
  α-L-rhamnosidase (TS_Ram106B; Cst_c00400) [AGI38155.1]
  Cst_c20590 [AGI40007.1]
  Cst_c23150 [AGC69275.1]
GH112
  Cst_c00210 [AGC67054.1]
GH115
  Cst_c09690 [AGI39002.1]
GH127
  Cst_c00200 [AGC67053.1]
  Cst_c02680 [AGI38357.1]
GH130
  Cst_c11350 [AGI39157.1]
GH140
  Cst_c10510 [AGI39079.1]
GH154
  Cst_c20860 [AGI40031.1]
GH175
  β-glucosidase (Cst_c10640) [AGI39090.1]
GT2
  Cst_c01320 [AGI38239.1]
  Cst_c02370 [AGI38330.1]
  Cst_c02670 [AGI38356.1]
  Cst_c14220 [AGI39433.1]
GT4
  Cst_c00680 [AGI38182.1]
  Cst_c01450 (EpsF) [AGI38250.1]
  Cst_c07770 [AGI38824.1]
  Cst_c24470 [AGI40365.1]
  Cst_c17340 [AGI39723.1]
  Cst_c24430 (CsaB) [AGI40361.1]
GT5
  Cst_c06200 (Glga1) [AGI38686.1]
  Cst_c22090 (Glga2) [AGI40141.1]
GT26
  Cst_c25080 (TagA) [AGI40422.1]
GT28
  Cst_c08100 (MurG) [AGI38855.1]
GT32
  Cst_c01500 [AGC67178.1]
GT35
  Cst_c09280 (GlgP) [AGI38964.1]
  Cst_c09790 [AGI39012.1]
GT51
  Cst_c21090 (PbpA) [AGI40054.1]
GT108
  Cst_c00380 [AGI38153.1]
GT119
  Clst_2083 (FtsW) [AGI40112.1]
  Cst_c21790 (SpovE) [AGC69143.1]
  Cst_c21870 (RodA) [AGC69151.1]
  Clst_2091 (RodA) [AGI40120.1]
GT121
  Cst_c24440 [AGC69404.1]
  Clst_2339 [AGI40362.1]
GT122
  Cst_c01460 [AGC67174.1]
  Clst_0139 [AGI38251.1]
GTnc
  Cst_c15700 [AGC68556.1]
  Cst_c15750 [AGI39577.1]
PL9
  Cst_c01730 (PelX) [AGI38277.1]
PL11
  Clst_0578 (fragment) [AGI38675.1]
  Clst_0579 (fragment) [AGI38676.1]
PL26
  Cst_c02230 [AGI38319.1]
PLnc
  Cst_c16220 [AGI39619.1]
  Cst_c17250 (fragment) [AGI39714.1]
CE4
  Cst_c05460 [AGI38617.1]
  Cst_c13880 (PdaB) [AGI39402.1]
  Cst_c23580 [AGI40282.1]
CE7
  Cst_c14440 (CaH) [AGI39454.1]
CE8
  Cst_c26500 (PemA) [AGI40551.1]
CE9
  Cst_c19960 (Naga1) [AGC68969.1]
  Cst_c27450 (Naga2) [AGI40640.1]
CE12
  Cst_c10470 [AGI39076.1]
CBM22+CBM22+GH10+CBM9
  xylanase 10C (Xyn10C; Xync1; Cst_c06620) [AGI38724.1]
CBM34+GH13
  Cst_c09800 (MalZ) [AGI39013.1]
CBM35+GH26
  β-mannanase 26A (Man26A; Mana1; Cst_c11340) [AGC68130.1]
CBM48+GH13
  Cst_c01040 (GlgB) [AGI38213.1]
CBM50
  Cst_c15070 [AGI39513.1]
  Cst_c04210 [AGI38503.1]
CBM50+CBM50
  Cst_c11690 [AGI39192.1]
CBM50+CBM50+GH18
  Cst_c03690 [AGI38453.1]
CBM54
  Cst_c02170 [AGI38312.1]
  Cst_c24940 [AGI40409.1]
CBM61+CBM61+CBM61+GH53+CBM61
  Cst_c17100 [AGI39701.1]
CBMnc
  Cst_c05920 [AGI38664.1]

This is Thermoclostridium stercorarium subsp. stercorarium DSM 8532.